Protoporphyrin-IX biosynthesis in Pseudomonas saudiphocaensis

Class: Porphyrin-containing compound metabolism. Proteins placed by automatic annotation (unreviewed entries).

Sub-pathway: 5-aminolevulinate from L-glutamyl-tRNA(Glu)
Step 1 of 2: glutamyl-tRNA reductase (EC 1.2.1.70). Genes: hemA (BN1079_00012, A0A078LN16)
  (S)-4-amino-5-oxopentanoate + tRNA(Glu) + NADP(+) = L-glutamyl-tRNA(Glu) + NADPH + H(+) [RHEA:12344]
Step 2 of 2: glutamate-1-semialdehyde 2,1-aminomutase (EC 5.4.3.8). Genes: hemL (BN1079_01876, A0A078LPW4)
  (S)-4-amino-5-oxopentanoate = 5-aminolevulinate [RHEA:14265]

Sub-pathway: coproporphyrinogen-III from 5-aminolevulinate
Step 1 of 4: porphobilinogen synthase (EC 4.2.1.24). Genes: hemB (BN1079_02867, A0A078LZ01)
  2 5-aminolevulinate = porphobilinogen + 2 H2O + H(+) [RHEA:24064]
Step 2 of 4: hydroxymethylbilane synthase (EC 2.5.1.61). Genes: hemC (BN1079_02854, A0A078LWG0)
  4 porphobilinogen + H2O = hydroxymethylbilane + 4 NH4(+) [RHEA:13185]
Step 3 of 4: uroporphyrinogen-III synthase (EC 4.2.1.75). Genes: hemD (BN1079_02855, A0A078LW90)
  hydroxymethylbilane = uroporphyrinogen III + H2O [RHEA:18965]
Step 4 of 4: uroporphyrinogen decarboxylase (EC 4.1.1.37). Genes: hemE (BN1079_02891, A0A078M0H1)
  uroporphyrinogen III + 4 H(+) = coproporphyrinogen III + 4 CO2 [RHEA:19865]

Sub-pathway: protoporphyrinogen-IX from coproporphyrinogen-III (AdoMet route)
Step 1 of 1: coproporphyrinogen dehydrogenase (EC 1.3.98.3). Genes: BN1079_01200 (A0A078LRK9), BN1079_00206 (A0A078LSU1)
  coproporphyrinogen III + 2 S-adenosyl-L-methionine = protoporphyrinogen IX + 2 5'-deoxyadenosine + 2 L-methionine + 2 CO2 [RHEA:15425]

Sub-pathway: protoporphyrinogen-IX from coproporphyrinogen-III (O2 route)
Step 1 of 1: coproporphyrinogen oxidase (EC 1.3.3.3). Genes: hemF (BN1079_02562, A0A078LVK6)
  coproporphyrinogen III + O2 + 2 H(+) = protoporphyrinogen IX + 2 CO2 + 2 H2O [RHEA:18257]

Sub-pathway: protoporphyrin-IX from protoporphyrinogen-IX
Step 1 of 1. Genes: BN1079_01176 (A0A078LVJ0), BN1079_02970 (A0A078LWR3)
  protoporphyrinogen IX + 3 A = protoporphyrin IX + 3 AH2 [RHEA:62000]
